Target: GSTM2
Organism: Homo sapiens
Evidence: text mining, prediction, high-throughput screens or automatic expansion of pathway diagrams; not curated as such by hand
Identifier: P28161
Protein name: Glutathione S-transferase Mu 2

Text-mined or predicted regulation:
- NFE2L2 (Nuclear factor erythroid 2-related factor 2) induces transcription of GSTM2 [GEREDB; PMID 17590295]
- PGR (Progesterone receptor) induces transcription of GSTM2 [GEREDB; PMID 18692819]
- Transcription factors without a cited paper, each regulates transcription of GSTM2: CTCF, EGR1, FOS, FOXA1, GATA3 [PAZAR, DoRothEA confidence D]; E2F1 [RegNetwork, TRED, DoRothEA confidence D]